Cysteine and methionine metabolism - Levilactobacillus koreensis
KEGG pathway lko00270
Organism: Levilactobacillus koreensis (Prokaryotes > Bacteria > Bacilli > Levilactobacillus)
The steps and any description are KEGG's general ones. This genome's genes are matched to them by orthology.
Class: Metabolism > Amino acid metabolism

## Cysteine biosynthesis, methionine => cysteine (module M00609, partly present)
(1) L-Methionine => S-Adenosyl-L-methionine. Orthophosphate + Diphosphate + S-Adenosyl-L-methionine <=> ATP + L-Methionine + H2O (R00177, EC 2.5.1.6). Catalysed by S-adenosylmethionine synthetase: ABN16_10930.
(2) S-Adenosyl-L-methionine => S-Adenosyl-L-homocysteine. Reaction R10404. No gene is listed for this step.
(3) S-Adenosyl-L-homocysteine => S-Ribosyl-L-homocysteine. S-Adenosyl-L-homocysteine + H2O <=> S-Ribosyl-L-homocysteine + Adenine (R00194, EC 3.2.2.9). Catalysed by adenosylhomocysteine nucleosidase: ABN16_11355.
(4) S-Ribosyl-L-homocysteine => L-Homocysteine. S-Ribosyl-L-homocysteine <=> (S)-4,5-Dihydroxypentane-2,3-dione + L-Homocysteine (R01291, EC 4.4.1.21). Catalysed by S-ribosylhomocysteine lyase: ABN16_07780.
(5) L-Homocysteine => L-Cystathionine. Reaction R10305. No gene is listed for this step.
(6) L-Cystathionine <=> L-Cysteine. Reaction R01001. No gene is listed for this step.

## Further reactions
- 5'-Methylthioadenosine => 5-Methylthio-D-ribose. 5'-Methylthioadenosine + H2O <=> Adenine + 5-Methylthio-D-ribose (R01401, EC 3.2.2.9). Catalysed by adenosylhomocysteine nucleosidase: ABN16_11355.
- L-Aspartate => 4-Phospho-L-aspartate. ATP + L-Aspartate <=> ADP + 4-Phospho-L-aspartate (R00480, EC 2.7.2.4). Catalysed by aspartate kinase: ABN16_00285.
- 4-Phospho-L-aspartate => L-Aspartate 4-semialdehyde. L-Aspartate 4-semialdehyde + Orthophosphate + NADP+ <=> 4-Phospho-L-aspartate + NADPH + H+ (R02291, EC 1.2.1.11). Catalysed by aspartate-semialdehyde dehydrogenase: ABN16_00250.
- L-Cystathionine => L-Homocysteine. L-Cystathionine + H2O <=> L-Homocysteine + Ammonia + Pyruvate (R01286, EC 4.4.1.13). Catalysed by cysteine-S-conjugate beta-lyase: ABN16_07475.
- (S)-2-Aminobutanoate => gamma-L-Glutamyl-L-2-aminobutyrate. ATP + L-Glutamate + (S)-2-Aminobutanoate <=> ADP + Orthophosphate + gamma-L-Glutamyl-L-2-aminobutyrate (R10993, EC 6.3.2.2). Catalysed by glutamate---cysteine ligase: ABN16_10595.
- L-Cysteine <=> Pyruvate. L-Cysteine + H2O <=> Hydrogen sulfide + Pyruvate + Ammonia (R00782, EC 4.4.1.13). Catalysed by cysteine-S-conjugate beta-lyase: ABN16_07475.
- Mercaptopyruvate => 3-Mercaptolactate. 3-Mercaptolactate + NAD+ <=> Mercaptopyruvate + NADH + H+ (R03104, EC 1.1.1.27). Catalysed by L-lactate dehydrogenase: ABN16_01210, ABN16_02205, ABN16_11545.
- L-Cystine => Thiocysteine. L-Cystine + H2O <=> Pyruvate + Ammonia + Thiocysteine (R02408, EC 4.4.1.13). Catalysed by cysteine-S-conjugate beta-lyase: ABN16_07475.
- L-Serine => Dehydroalanine. L-Serine <=> Dehydroalanine + H2O (R00590, EC 4.3.1.17). Catalysed by L-serine dehydratase: ABN16_07525, ABN16_07530.
- L-Methionine S-oxide => L-Methionine. L-Methionine + Thioredoxin disulfide + H2O <=> L-Methionine S-oxide + Thioredoxin (R02025, EC 1.8.4.14). Catalysed by L-methionine (R)-S-oxide reductase: ABN16_00815.
